One subsystem of Gut microbiome atlas model msp_1801, a genome-scale metabolic model of Haemophilus parahaemolyticus (metagenomic species pangenome msp_1801): 8 reactions.
The model file names no subsystems; reactions are grouped by the subsystem or pathway that their identifiers have in BiGG, VMH, KEGG or MetaCyc, so a group may be only a fragment of its pathway.

1. Protein-N(pai)-phosphohistidine:sugar N(pai)-phosphotransferase, EC 2.7.1.69
   H+ + Sucrose + Protein N-pros-phosphohistidine → 6-Phosphosucrose + Protein histidine  (cytosol)

2. 1,4-alpha-D-Glucan:orthophosphate alpha-D-glucosyltransferase, EC 2.4.1.1
   Phosphate + H+ + Starch ⇌ Glucose-1-phosphate + Amylose  (cytosol)

3. ATP:alpha-D-glucose-1-phosphate adenyltransferase, EC 2.7.7.27
   ATP + Glucose-1-phosphate ⇌ PPi + ADPglucose  (cytosol)

4. Protein-N(pai)-phosphohistidine:sugar N(pai)-phosphotransferase, EC 2.7.1.69
   H+ + Maltose + Protein N-pros-phosphohistidine → maltose-6-phosphate + Protein histidine  (cytosol)

5. Amylomaltase (maltotriose), EC 2.4.1.25
   Maltose + Amylotriose ⇌ D-Glucose + Maltotetraose  (cytosol)

6. Amylomaltase (maltotetraose), EC 2.4.1.25
   Maltose + Maltotetraose ⇌ D-Glucose + Maltopentaose  (cytosol)

7. Amylomaltase (maltopentaose), EC 2.4.1.25
   Maltose + Maltopentaose ⇌ D-Glucose + Maltohexaose  (cytosol)

8. rxn11965, EC 2.7.1.69
   H+ + TRHL + Protein N-pros-phosphohistidine → Trehalose 6-phosphate + Protein histidine  (cytosol)

Subsystem: Starch and sucrose metabolism